Pentose phosphate pathway in Isobaculum melis DSM 13760
Subsystem of EMBL GEMs Isobaculum melis DSM 13760, a genome-scale metabolic model of Isobaculum melis DSM 13760. It holds 9 reactions and 13 genes.
The model file names no subsystems; reactions are grouped by the subsystem or pathway that their identifiers have in BiGG, VMH, KEGG or MetaCyc, so a group may be only a fragment of its pathway.

reaction | equation | compartment | EC | gene rule | PMID
G6PDH2r: Glucose 6-phosphate dehydrogenase | D-Glucose 6-phosphate + NADP+ <=> 6-phospho-D-glucono-1,5-lactone + H+ + NADPH | cytosol | 1.1.1.49 | WP_092651084.1 | -
PGL: 6-phosphogluconolactonase | 6-phospho-D-glucono-1,5-lactone + H2O => 6-Phospho-D-gluconate + H+ | cytosol | 3.1.1.31 | WP_092653966.1 | -
GND: Phosphogluconate dehydrogenase | 6-Phospho-D-gluconate + NADP+ => CO2 + NADPH + D-Ribulose 5-phosphate | cytosol | 1.1.1.44 | WP_092652532.1 or WP_092654216.1 | -
RPE: Ribulose 5-phosphate 3-epimerase | D-Ribulose 5-phosphate <=> D-Xylulose 5-phosphate | cytosol | 5.1.3.1 | WP_092649459.1 or WP_092650663.1 | -
TKT1: Transketolase | Alpha-D-Ribose 5-phosphate + D-Xylulose 5-phosphate <=> Glyceraldehyde 3-phosphate + Sedoheptulose 7-phosphate | cytosol | 2.2.1.1 | WP_092651486.1 or (WP_092654080.1 and WP_092654082.1) | -
TALA: Transaldolase | Glyceraldehyde 3-phosphate + Sedoheptulose 7-phosphate <=> D-Erythrose 4-phosphate + D-Fructose 6-phosphate | cytosol | 2.2.1.2 | WP_092653247.1 | -
TKT2: Transketolase | D-Erythrose 4-phosphate + D-Xylulose 5-phosphate <=> D-Fructose 6-phosphate + Glyceraldehyde 3-phosphate | cytosol | 2.2.1.1 | WP_092651486.1 or (WP_092654080.1 and WP_092654082.1) | -
RPI: Ribose-5-phosphate isomerase | Alpha-D-Ribose 5-phosphate <=> D-Ribulose 5-phosphate | cytosol | 5.3.1.6 | WP_092649203.1 or WP_092649461.1 | -
G6PI: Glucose 6 phosphate isomerase | D-Glucose 6-phosphate <=> Beta D glucose 6 phosphate | cytosol | 5.3.1.9 | WP_092653015.1 | -